A KEGG organism pathway
Organism: Lactobacillus ultunensis (Prokaryotes > Bacteria > Bacilli > Lactobacillus)
Projected from a reference pathway through KEGG orthologs, so not all of it need apply to this organism.

## Interactions and regulation (reference wiring, genes placed by orthology)
- H4B44_09095 [penP] inhibits beta-Lactam antibiotics.
- beta-Lactam antibiotics inhibits H4B44_05055 [mrcA] and H4B44_03240 [pbp2A].
- beta-Lactam antibiotics indirectly activates H4B44_09240 [oppA] group (H4B44_09240 [oppA], H4B44_01150 [oppA], H4B44_01155 [oppA], H4B44_03025 [oppA], H4B44_03865 [oppA], H4B44_05595 [oppA], H4B44_01165 [oppB], H4B44_01170 [oppC], H4B44_01175 [oppD], H4B44_01180 [oppF]).

## Genes
- H4B44_09240: peptide ABC transporter substrate-binding protein [K15580]
- H4B44_01150: peptide ABC transporter substrate-binding protein [K15580]
- H4B44_01155: peptide ABC transporter substrate-binding protein [K15580]
- H4B44_03025: peptide ABC transporter substrate-binding protein [K15580]
- H4B44_03865: peptide ABC transporter substrate-binding protein [K15580]
- H4B44_05595: peptide ABC transporter substrate-binding protein [K15580]
- H4B44_01165: ABC transporter permease [K15581]
- H4B44_01170: ABC transporter permease [K15582]
- H4B44_01175: ABC transporter ATP-binding protein [K15583]
- H4B44_01180: ABC transporter ATP-binding protein [K10823]
- H4B44_09095: serine hydrolase [K17836; EC 3.5.2.6]
- H4B44_05055: penicillin-binding protein [K05366; EC 2.4.99.28, 3.4.16.4]
- H4B44_03240: PBP1A family penicillin-binding protein [K12555; EC 2.4.99.28, 3.4.16.4]

This pathway is beta-Lactam resistance - Lactobacillus ultunensis.
KEGG pathway luu01501
Class: Human Diseases > Drug resistance: antimicrobial

The beta-lactam antibiotics are the most widely used group of antibiotics, which exert their effect by interfering with the structural crosslinking of peptidoglycans in bacterial cell walls. Over the past decades, a rapid increase in the number of beta-lactam-resistant clinical isolates is observed. Bacterial resistance to beta-lactam antibiotics can be achieved by any of the following strategies: producing inactivating enzymes called beta-lactamases, altering the beta-lactam targets of penicillin-binding proteins (PBPs), reducing transport of beta-lactams into the periplasmic space via changes in porins, and using the mechanisms for exclusion of beta-lactams by way of efflux pumps. Resistance may result from intrinsic properties of organisms, through gene mutations, and through plasmid- and transposon-specified genes.
